Methionine Metabolism in Frateuria terrea CGMCC 1 7053
Subsystem of EMBL GEMs Frateuria terrea CGMCC 1 7053, a genome-scale metabolic model of Frateuria terrea CGMCC 1 7053. It holds 17 reactions and 14 genes.
The model file names no subsystems; reactions are grouped by the subsystem or pathway that their identifiers have in BiGG, VMH, KEGG or MetaCyc, so a group may be only a fragment of its pathway.

reaction | equation | compartment | EC | gene rule | PMID
AHCi: Adenosylhomocysteinase | S-Adenosyl-L-homocysteine + H2O <=> Adenosine + L-Homocysteine | cytosol | 3.3.1.1 | WP_091340118.1 | -
CYSTS: Cystathionine beta synthase | L-Homocysteine + L-Serine => L-Cystathionine + H2O | cytosol | 4.2.1.22 | WP_091338444.1 | -
CYSTGL: Cystathionine g lyase | L-Cystathionine + H2O => 2-Oxobutanoate + L-Cysteine + Ammonium | cytosol | 4.4.1.1 | WP_091339495.1 | -
METB1: Metb1 | L-Cysteine + O Acetyl L homoserine => Acetate + L-Cystathionine + H+ | cytosol | 2.5.1.48 | WP_091339495.1 | -
SHSL1: O-succinylhomoserine lyase (L-cysteine) | L-Cysteine + O-Succinyl-L-homoserine => L-Cystathionine + H+ + Succinate | cytosol | 2.5.1.48 | WP_091339369.1 or WP_091339495.1 | -
METS: Methionine synthase | 5-Methyltetrahydrofolate + L-Homocysteine => H+ + L-Methionine + 5,6,7,8-Tetrahydrofolate | cytosol | 2.1.1.13 | WP_091336722.1 | -
METAT: Methionine adenosyltransferase | ATP + H2O + L-Methionine => S-Adenosyl-L-methionine + Phosphate + Diphosphate | cytosol | 2.5.1.6 | WP_091340133.1 | -
METOX1s: Methionine oxidation (spontaneous) | Hydrogen peroxide + L-Methionine => H2O + L-Methionine Sulfoxide | cytosol | - | none (spontaneous) | -
METSOXR1: L-methionine-S-oxide reductase | L-Methionine Sulfoxide + Reduced thioredoxin => H2O + L-Methionine + Oxidized thioredoxin | cytosol | 1.8.4.14 | WP_091336238.1 or WP_091340285.1 or WP_091340290.1 | -
METOX2s: Methionine oxidation 2 (spontaneous) | Hydrogen peroxide + L-Methionine => H2O + L-methionine-R-sulfoxide | cytosol | - | none (spontaneous) | -
METSOXR2: L-methionine-R-sulfoxide reductase | L-methionine-R-sulfoxide + Reduced thioredoxin => H2O + L-Methionine + Oxidized thioredoxin | cytosol | 1.8.4.14 | WP_091333234.1 or WP_091340285.1 or (WP_091333234.1 and WP_091334302.1) or (WP_091333234.1 and WP_091335632.1) | -
METS_1: METS | 5-Methyltetrahydrofolate + L-Homocysteine => L-Methionine + 5,6,7,8-Tetrahydrofolate | cytosol | 2.1.1.13 | WP_091336722.1 | -
HSERTA: Homoserine O trans acetylase | Acetyl-CoA + L-Homoserine <=> CoA + O Acetyl L homoserine | cytosol | 2.3.1.31 | WP_091336171.1 or WP_091339373.1 | -
AHSERL2: O acetylhomoserine  thiol  lyase | Hydrogen sulfide + O Acetyl L homoserine => Acetate + H+ + L-Homocysteine | cytosol | 2.5.1.49 | WP_091339495.1 | -
HSST: Homoserine O-succinyltransferase | L-Homoserine + Succinyl-CoA => CoA + O-Succinyl-L-homoserine | cytosol | 2.3.1.46 | - | -
SHSL2r: O-succinylhomoserine lyase (H2S) | Hydrogen sulfide + O-Succinyl-L-homoserine => H+ + L-Homocysteine + Succinate | cytosol | 2.5.1.48 | WP_091339495.1 | -
SHSL4r: O succinylhomoserine lyase  elimination   reversible | H2O + O-Succinyl-L-homoserine => 2-Oxobutanoate + H+ + Ammonium + Succinate | cytosol | 4.2.99.9 | WP_091339495.1 | -

Genes: WP_091340118.1, WP_091339495.1, WP_091338444.1, WP_091336171.1, WP_091339373.1, WP_091340133.1, WP_091336722.1, WP_091336238.1, WP_091340285.1, WP_091340290.1, WP_091333234.1, WP_091334302.1, WP_091335632.1, WP_091339369.1